Alzheimer disease - Rhinolophus hipposideros (lesser horseshoe bat)
KEGG pathway rhii05010
Organism: Rhinolophus hipposideros (lesser horseshoe bat) (Eukaryotes > Animals > Mammals > Chiroptera)
Projected from a reference pathway through KEGG orthologs, so not all of it need apply to this organism.
Only part of this genome's gene assignments is listed here.
Class: Human Diseases > Neurodegenerative disease

## Interactions and regulation (reference wiring, genes placed by orthology)
Key: -> activation, -| inhibition, => induced expression, =| repressed expression, --- binding, -+- dissociation, ..> indirect effect, -/- lost interaction, ... state change.
MAPT -| NDUFV1 group (NDUFV1, NDUFV2, NDUFV3, NDUFA2, NDUFA3, NDUFA8, NDUFA9, NDUFAB1, NDUFA12, NDUFA13, NDUFB2, NDUFB3, NDUFB5, NDUFB8, NDUFB10, NDUFB11, NDUFS8, LOC308492003)
Manganese(2+) -| SDHC
RTN3/RTN4 -| BACE1/BACE2
Hg -| MME
Amyloid beta protein 40/Amyloid beta protein 42 -> PPID/LOC308508060
Amyloid beta protein 40/Amyloid beta protein 42 -| COX4I1 group (COX4I1, COX4I2, COX5A, COX6A1, COX6A2, COX6B2, COX6B1, COX6C, COX7A2, COX7A1, COX7A2L, COX7B, COX7B2, COX7C, COX8A, LOC308495300, LOC308498971, LOC308492909, LOC308496936, LOC308501385, LOC308507427, LOC308507486, LOC308509489, LOC308501816, LOC308503697, LOC308494910, LOC308508311, LOC308509971, LOC308494726, LOC308496792, LOC308497633, LOC308499850)
PPID/LOC308508060 -> VDAC2 group (VDAC2, VDAC3, SLC25A6, SLC25A5, SLC25A4, SLC25A31, LOC308503484, LOC308494782, LOC308509224, LOC308494791, LOC308498553)
CYCS/LOC308491700/LOC308507958 -> CASP9
CASP9 -> CASP3/LOC308497428
APAF1 -> CASP9
Amyloid beta protein 40/Amyloid beta protein 42 -> FAS/TNFRSF1A; CHRM1/GRM5; GRIN2A/GRIN2C/GRIN2D; CACNA1C/CACNA1D/CACNA1S; CHRNA7
Amyloid beta protein 40/Amyloid beta protein 42 -> DKK2/DKK4/DKK1 (indirect effect)
CHRM1/GRM5 -> LOC308504853
LOC308504853 -> PLCB4 group (PLCB4, PLCB1, PLCB2, PLCB3)
PLCB4 group -> D-myo-Inositol 1,4,5-trisphosphate
D-myo-Inositol 1,4,5-trisphosphate -> ITPR1/ITPR2
FAS/TNFRSF1A -> FADD
FADD -> CASP8
CASP8 -> BID; CASP3/LOC308497428
DKK2/DKK4/DKK1 -| WNT1 group (WNT1, WNT2B, WNT2, WNT4, WNT5B, WNT5A, WNT10A, WNT10B, WNT11, WNT16)
WNT1 group -> FZD7 group (FZD7, FZD1, FZD2, FZD3, FZD4, FZD8, FZD5, FZD6, FZD10, FZD9)
FZD7 group -> DVL3/DVL2/DVL1
DVL3/DVL2/DVL1 -| GSK3B
GSK3B -> MAPT (phosphorylation)
GSK3B -| CTNNB1 (phosphorylation)
MAPT -| TUBB3 group (TUBB3, TUBB1, TUBB, TUBB4B, TUBB4A, TUBB6, LOC308500507, LOC308500823)
Calcium cation -> PPP3CA group (PPP3CA, PPP3CB, PPP3CC, PPP3R2, PPP3R1); NOS1; CAPN1/CAPN2; CALM3 group (CALM3, CALM1, CALML4, CALML6, CALM2, LOC308488488, LOC308494843, LOC308497357, LOC308501159)
Calcium cation -> MAPK1/MAPK3 (indirect effect)
MAPK1/MAPK3 -> CASP3/LOC308497428
CALM3 group -> PPP3CA group
PPP3CA group -> BAD (dephosphorylation)
PPP3CA group -> GSK3B
GSK3B -> ARAF/RAF1; MAP2K2 (phosphorylation)
ARAF/RAF1 -> MAP2K2 (phosphorylation)
MAP2K2 -> MAPK1/MAPK3 (phosphorylation)
NOS1 -> Nitric oxide
PSEN1 -> ITPR1/ITPR2
PSEN1 -| EIF2AK3; ERN1
PSEN1 -| ATF6 (indirect effect)
EIF2AK3 -> EIF2S1
EIF2S1 -> ATF4
ATF4 => DDIT3
ERN1 -> XBP1
ERN1 --- TRAF2
TRAF2 -> MAP3K5
MAP3K5 -> MAP2K7 (phosphorylation)
MAP2K7 -> MAPK9/MAPK10/MAPK8 (phosphorylation)
ATF6 => XBP1; DDIT3
Amyloid beta protein 40/Amyloid beta protein 42 -| the complex of PSMA2 group (PSMA2, PSMA4, PSMA7, PSMA8, PSMA5, PSMA1, PSMA3, PSMB6, PSMB3, PSMB2, PSMB5, PSMB1, LOC308489769, LOC308502738, LOC308509259, LOC308494531, LOC308505123) + PSMC6 group (PSMC6, PSMC3, PSMD3, PSMD12, PSMD11, PSMD6, PSMD14, PSMD8, SEM1, LOC308498054)
LOC308503141 -> CASP3/LOC308497428
Zinc cation -> GSK3B
Amyloid beta protein 40/Amyloid beta protein 42 -> MAP3K5
Fe2+ -> CDK5
CDK5 -> GSK3B
CDK5 -> MAPT (phosphorylation)
CASP3/LOC308497428 -> MAPT
CASP7 -> MAPT
NRAS -> ARAF/RAF1
PSEN1 -> GSK3B
GSK3B -| KIF5C group (KIF5C, KIF5B, KIF5A, KLC3, KLC4, KLC1, KLC2) (phosphorylation)
CYBB/NOX4 -> Superoxide
Superoxide -> RELA/NFKB1
RELA/NFKB1 => NOS2; PTGS2; TNF; IL6; IL1B; CSF1
TNF -> TNFRSF1A
MAPK9/MAPK10/MAPK8 -| IRS1/IRS4/LOC308499730 (phosphorylation)
IRS1/IRS4/LOC308499730 -> PIK3CA group (PIK3CA, PIK3CD, PIK3CB, PIK3R1, PIK3R2, LOC308500685)
PIK3CA group -> Phosphatidylinositol-3,4,5-trisphosphate
Phosphatidylinositol-3,4,5-trisphosphate -> AKT2/AKT3/AKT1
CHUK/IKBKB/IKBKG -| IRS1/IRS4/LOC308499730 (phosphorylation)
MTOR -| the complex of ULK1/ULK2 + ATG13 + RB1CC1 (phosphorylation)
the complex of BECN2 + PIK3R4 + PIK3C3 + ATG14 + NRBF2 -> 1-Phosphatidyl-1D-myo-inositol 3-phosphate
1-Phosphatidyl-1D-myo-inositol 3-phosphate -> WIPI1/WIPI2
ATG2B/ATG2A --- WIPI1/WIPI2

## Genes
WNT2B (308487110): wingless-type MMTV integration site family, member 2 [K00182]
WNT2 (308492935): wingless-type MMTV integration site family, member 2 [K00182]
SDHC (308487530): succinate dehydrogenase (ubiquinone) cytochrome b560 subunit [K00236]
WNT4 (308500509): wingless-type MMTV integration site family, member 4 [K00408]
UQCRC2 (308493821): ubiquinol-cytochrome c reductase core subunit 2 [K00415]
UQCRH (308501427): ubiquinol-cytochrome c reductase subunit 6 [K00416]
UQCRQ (308491396): ubiquinol-cytochrome c reductase subunit 8 [K00418]
UQCR10 (308492454): ubiquinol-cytochrome c reductase subunit 9 [K00419]
WNT5B (308502185): wingless-type MMTV integration site family, member 5 [K00444]
WNT5A (308507226): wingless-type MMTV integration site family, member 5 [K00444]
PIK3C3 (308509801): phosphatidylinositol 3-kinase [K00914; EC 2.7.1.137]
PIK3CA (308489018): phosphatidylinositol-4,5-bisphosphate 3-kinase catalytic subunit alpha/beta/delta [K00922; EC 2.7.1.153]
PIK3CD (308501275): phosphatidylinositol-4,5-bisphosphate 3-kinase catalytic subunit alpha/beta/delta [K00922; EC 2.7.1.153]
PIK3CB (308507213): phosphatidylinositol-4,5-bisphosphate 3-kinase catalytic subunit alpha/beta/delta [K00922; EC 2.7.1.153]
WNT10A (308499039): wingless-type MMTV integration site family, member 10 [K01357]
WNT10B (308502735): wingless-type MMTV integration site family, member 10 [K01357]
CAPN1 (308504045): calpain-1 [K01367; EC 3.4.22.52]
WNT11 (308503908): wingless-type MMTV integration site family, member 11 [K01384]
MME (308488794): neprilysin [K01389; EC 3.4.24.11]
IDE (308508483): insulysin [K01408; EC 3.4.24.56]
WNT16 (308492993): wingless-type MMTV integration site family, member 16 [K01558]
APAF1 (308501629): apoptotic protease-activating factor [K02084]
LOC308495658 (308495658): adenomatosis polyposis coli protein [K02085]
APC (308499450): adenomatosis polyposis coli protein [K02085]
APC2 (308509189): adenomatosis polyposis coli protein [K02085]
CDK5 (308492898): cyclin-dependent kinase 5 [K02090; EC 2.7.11.22]
CTNNB1 (308507738): catenin beta 1 [K02105]
ATP5PB (308487113): F-type H+-transporting ATPase subunit b [K02127]
ATP5F1A (308510039): F-type H+-transporting ATPase subunit alpha [K02132]
ATP5F1B (308502276): F-type H+-transporting ATPase subunit beta [K02133; EC 7.1.2.2]
ATP5F1E (308491257): F-type H+-transporting ATPase subunit epsilon [K02135]
LOC308494196 (308494196): F-type H+-transporting ATPase subunit gamma [K02136]
ATP5F1C (308499775): F-type H+-transporting ATPase subunit gamma [K02136]
LOC308506046 (308506046): F-type H+-transporting ATPase subunit gamma [K02136]
LOC308487347 (308487347): F-type H+-transporting ATPase subunit d [K02138]
ATP5PD (308488038): F-type H+-transporting ATPase subunit d [K02138]
LOC308494871 (308494871): F-type H+-transporting ATPase subunit d [K02138]
AXIN1 (308493927): axin 1 [K02157]
BAD (308504277): Bcl-2-antagonist of cell death [K02158]
DKK2 (308496251): dickkopf 1/2/4 [K02165]
DKK4 (308497016): dickkopf 1/2/4 [K02165]
DKK1 (308508086): dickkopf 1/2/4 [K02165]
LOC308488488 (308488488): calmodulin [K02183]
CALM3 (308490358): calmodulin [K02183]
LOC308494843 (308494843): calmodulin [K02183]
LOC308497357 (308497357): calmodulin [K02183]
CALM1 (308497999): calmodulin [K02183]
CALML4 (308498425): calmodulin [K02183]
CALML6 (308500967): calmodulin [K02183]
LOC308501159 (308501159): calmodulin [K02183]
CALM2 (308506330): calmodulin [K02183]
CASP3 (308496667): caspase 3 [K02187; EC 3.4.22.56]
LOC308497428 (308497428): caspase 3 [K02187; EC 3.4.22.56]
FZD2 (308488467): frizzled 2 [K02235]
COX4I1 (308489774): cytochrome c oxidase subunit 4 [K02263]
COX4I2 (308490921): cytochrome c oxidase subunit 4 [K02263]
COX5A (308498461): cytochrome c oxidase subunit 5a [K02264]
COX6A1 (308492442): cytochrome c oxidase subunit 6a [K02266]
COX6A2 (308493805): cytochrome c oxidase subunit 6a [K02266]
COX6B2 (308489618): cytochrome c oxidase subunit 6b [K02267]
COX6B1 (308489782): cytochrome c oxidase subunit 6b [K02267]
LOC308495300 (308495300): cytochrome c oxidase subunit 6b [K02267]
LOC308498971 (308498971): cytochrome c oxidase subunit 6b [K02267]
LOC308492909 (308492909): cytochrome c oxidase subunit 6c [K02268]
LOC308496936 (308496936): cytochrome c oxidase subunit 6c [K02268]
LOC308501385 (308501385): cytochrome c oxidase subunit 6c [K02268]
COX6C (308506839): cytochrome c oxidase subunit 6c [K02268]
LOC308507427 (308507427): cytochrome c oxidase subunit 6c [K02268]
LOC308507486 (308507486): cytochrome c oxidase subunit 6c [K02268]
LOC308509489 (308509489): cytochrome c oxidase subunit 6c [K02268]
COX7A2 (308490507): cytochrome c oxidase subunit 7a [K02270]
COX7A1 (308490617): cytochrome c oxidase subunit 7a [K02270]
LOC308501816 (308501816): cytochrome c oxidase subunit 7a [K02270]
LOC308503697 (308503697): cytochrome c oxidase subunit 7a [K02270]
COX7A2L (308505964): cytochrome c oxidase subunit 7a [K02270]
LOC308494910 (308494910): cytochrome c oxidase subunit 7b [K02271]
COX7B (308495361): cytochrome c oxidase subunit 7b [K02271]
COX7B2 (308499570): cytochrome c oxidase subunit 7b [K02271]
LOC308508311 (308508311): cytochrome c oxidase subunit 7b [K02271]
LOC308509971 (308509971): cytochrome c oxidase subunit 7b [K02271]
LOC308494726 (308494726): cytochrome c oxidase subunit 7c [K02272]
LOC308496792 (308496792): cytochrome c oxidase subunit 7c [K02272]
LOC308497633 (308497633): cytochrome c oxidase subunit 7c [K02272]
COX7C (308499825): cytochrome c oxidase subunit 7c [K02272]
LOC308499850 (308499850): cytochrome c oxidase subunit 8 [K02273]
COX8A (308504281): cytochrome c oxidase subunit 8 [K02273]
FZD3 (308508688): frizzled 3 [K02329]
DVL3 (308487142): segment polarity protein dishevelled [K02353]
DVL2 (308488410): segment polarity protein dishevelled [K02353]
DVL1 (308500462): segment polarity protein dishevelled [K02353]
FZD4 (308503893): frizzled 4 [K02354]
FADD (308504225): FAS-associated death domain protein [K02373]
FZD8 (308497771): frizzled 5/8 [K02375]
FZD5 (308498638): frizzled 5/8 [K02375]
FZD6 (308506484): frizzled 6 [K02376]
FZD7 (308498520): frizzled 1/7 [K02432]
FZD1 (308510222): frizzled 1/7 [K02432]
NFKB1 (308496654): nuclear factor NF-kappa-B p105 subunit [K02580]
PIK3R1 (308499960): phosphoinositide-3-kinase regulatory subunit alpha/beta/delta [K02649]
LOC308500685 (308500685): phosphoinositide-3-kinase regulatory subunit alpha/beta/delta [K02649]
PIK3R2 (308509166): phosphoinositide-3-kinase regulatory subunit alpha/beta/delta [K02649]
PSMA1 (308503028): 20S proteasome subunit alpha 6 [K02725; EC 3.4.25.1]
LOC308489769 (308489769): 20S proteasome subunit alpha 2 [K02726; EC 3.4.25.1]
PSMA2 (308510592): 20S proteasome subunit alpha 2 [K02726; EC 3.4.25.1]
PSMA3 (308497751): 20S proteasome subunit alpha 7 [K02727; EC 3.4.25.1]
LOC308502738 (308502738): 20S proteasome subunit alpha 7 [K02727; EC 3.4.25.1]
LOC308509259 (308509259): 20S proteasome subunit alpha 7 [K02727; EC 3.4.25.1]
PSMA4 (308494129): 20S proteasome subunit alpha 3 [K02728; EC 3.4.25.1]
PSMA5 (308487297): 20S proteasome subunit alpha 5 [K02729; EC 3.4.25.1]
PSMA7 (308490943): 20S proteasome subunit alpha 4 [K02731; EC 3.4.25.1]
PSMA8 (308509799): 20S proteasome subunit alpha 4 [K02731; EC 3.4.25.1]
PSMB1 (308491862): 20S proteasome subunit beta 6 [K02732; EC 3.4.25.1]
PSMB2 (308501428): 20S proteasome subunit beta 4 [K02734; EC 3.4.25.1]
LOC308505123 (308505123): 20S proteasome subunit beta 4 [K02734; EC 3.4.25.1]
PSMB3 (308488209): 20S proteasome subunit beta 3 [K02735; EC 3.4.25.1]
PSMB5 (308497540): 20S proteasome subunit beta 5 [K02737; EC 3.4.25.1]
PSMB6 (308488697): 20S proteasome subunit beta 1 [K02738; EC 3.4.25.1]
LOC308494531 (308494531): 20S proteasome subunit beta 1 [K02738; EC 3.4.25.1]
FZD10 (308492419): frizzled 9/10 [K02842]
FZD9 (308499983): frizzled 9/10 [K02842]
PSMD14 (308498993): 26S proteasome regulatory subunit N11 [K03030]
PSMD8 (308490245): 26S proteasome regulatory subunit N12 [K03031]
PSMD3 (308488778): 26S proteasome regulatory subunit N3 [K03033]
PSMD12 (308489052): 26S proteasome regulatory subunit N5 [K03035]
PSMD11 (308488422): 26S proteasome regulatory subunit N6 [K03036]
PSMD6 (308507665): 26S proteasome regulatory subunit N7 [K03037]
LOC308498054 (308498054): 26S proteasome regulatory subunit T4 [K03064]
PSMC6 (308498307): 26S proteasome regulatory subunit T4 [K03064]
PSMC3 (308504051): 26S proteasome regulatory subunit T5 [K03065]
GSK3B (308504421): glycogen synthase kinase 3 beta [K03083; EC 2.7.11.26]
FRAT2 (308508280): frequently rearranged in advanced T-cell lymphomas 2 [K03096]
CSNK2B (308493903): casein kinase II subunit beta [K03115]
TNF (308492144): tumor necrosis factor superfamily, member 2 [K03156]
TNFRSF1A (308502222): tumor necrosis factor receptor superfamily member 1A [K03158]
TRAF2 (308504960): TNF receptor-associated factor 2 [K03173; EC 2.3.2.27]
WNT1 (308502736): wingless-type MMTV integration site family, member 1 [K03209]
EIF2S1 (308498198): translation initiation factor 2 subunit 1 [K03237]
CAPN2 (308493192): calpain-2 [K03853; EC 3.4.22.53]
NDUFS8 (308503144): NADH dehydrogenase (ubiquinone) Fe-S protein 8 [K03941; EC 7.1.1.2]
NDUFV1 (308503997): NADH dehydrogenase (ubiquinone) flavoprotein 1 [K03942; EC 7.1.1.2]
NDUFV2 (308510095): NADH dehydrogenase (ubiquinone) flavoprotein 2 [K03943; EC 7.1.1.2]
NDUFV3 (308509934): NADH dehydrogenase (ubiquinone) flavoprotein 3 [K03944]
NDUFA2 (308491698): NADH dehydrogenase (ubiquinone) 1 alpha subcomplex subunit 2 [K03946]
NDUFA3 (308489475): NADH dehydrogenase (ubiquinone) 1 alpha subcomplex subunit 3 [K03947]
NDUFA8 (308505206): NADH dehydrogenase (ubiquinone) 1 alpha subcomplex subunit 8 [K03952]
NDUFA9 (308502102): NADH dehydrogenase (ubiquinone) 1 alpha subcomplex subunit 9 [K03953]
NDUFAB1 (308493697): NADH dehydrogenase (ubiquinone) 1 alpha/beta subcomplex 1, acyl-carrier protein [K03955]
NDUFB2 (308493017): NADH dehydrogenase (ubiquinone) 1 beta subcomplex subunit 2 [K03958]
NDUFB3 (308499077): NADH dehydrogenase (ubiquinone) 1 beta subcomplex subunit 3 [K03959]
NDUFB5 (308487027): NADH dehydrogenase (ubiquinone) 1 beta subcomplex subunit 5 [K03961]
NDUFB8 (308508148): NADH dehydrogenase (ubiquinone) 1 beta subcomplex subunit 8 [K03964]
NDUFB10 (308493884): NADH dehydrogenase (ubiquinone) 1 beta subcomplex subunit 10 [K03966]
CHRM1 (308503176): muscarinic acetylcholine receptor M1 [K04129]
PPP3CA (308496719): serine/threonine-protein phosphatase 2B catalytic subunit [K04348; EC 3.1.3.16]
PPP3CB (308508435): serine/threonine-protein phosphatase 2B catalytic subunit [K04348; EC 3.1.3.16]
PPP3CC (308508711): serine/threonine-protein phosphatase 2B catalytic subunit [K04348; EC 3.1.3.16]
RAF1 (308507257): RAF proto-oncogene serine/threonine-protein kinase [K04366; EC 2.7.11.1]
MAP2K2 (308508648): mitogen-activated protein kinase kinase 2 [K04369; EC 2.7.12.2]
MAPK1 (308492400): mitogen-activated protein kinase 1/3 [K04371; EC 2.7.11.24]
MAPK3 (308493891): mitogen-activated protein kinase 1/3 [K04371; EC 2.7.11.24]
ATF4 (308501708): cyclic AMP-dependent transcription factor ATF-4 [K04374]
MAPT (308488565): microtubule-associated protein tau [K04380]
AXIN2 (308488437): axin 2 [K04385]
FAS (308508349): tumor necrosis factor receptor superfamily member 6 [K04390]
CASP7 (308508503): caspase 7 [K04397; EC 3.4.22.60]
CASP8 (308498653): caspase 8 [K04398; EC 3.4.22.61]
CASP9 (308501295): caspase 9 [K04399; EC 3.4.22.62]
MAP3K5 (308496072): mitogen-activated protein kinase kinase kinase 5 [K04426; EC 2.7.11.25]
MAP2K7 (308508808): mitogen-activated protein kinase kinase 7 [K04431; EC 2.7.12.2]
MAPK9 (308491899): mitogen-activated protein kinase 8/9/10 (c-Jun N-terminal kinase) [K04440; EC 2.7.11.24]
MAPK10 (308493796): mitogen-activated protein kinase 8/9/10 (c-Jun N-terminal kinase) [K04440; EC 2.7.11.24]
MAPK8 (308508380): mitogen-activated protein kinase 8/9/10 (c-Jun N-terminal kinase) [K04440; EC 2.7.11.24]
DDIT3 (308502442): DNA damage-inducible transcript 3 [K04452]
AKT2 (308490466): RAC serine/threonine-protein kinase [K04456; EC 2.7.11.1]
AKT3 (308493304): RAC serine/threonine-protein kinase [K04456; EC 2.7.11.1]
AKT1 (308497689): RAC serine/threonine-protein kinase [K04456; EC 2.7.11.1]
CHUK (308507894): inhibitor of nuclear factor kappa-B kinase subunit alpha [K04467; EC 2.7.11.10]
PSEN1 (308498324): presenilin 1 [K04505; EC 3.4.23.-]
IL1B (308506043): interleukin 1 beta [K04519]
BACE1 (308503659): beta-site APP-cleaving enzyme 1 (memapsin 2) [K04521; EC 3.4.23.46]
APOE (308490474): apolipoprotein E [K04524]
INS (308504017): insulin [K04526]
SNCA (308489406): alpha-synuclein [K04528]
GRM5 (308504368): metabotropic glutamate receptor 5 [K04604]
LOC308504853 (308504853): guanine nucleotide-binding protein G(q) subunit alpha [K04634]
BID (308501790): BH3 interacting domain death agonist [K04726]
RELA (308504232): transcription factor p65 [K04735]
LOC308503141 (308503141): caspase 12 [K04741; EC 3.4.22.-]
CHRNA7 (308494069): nicotinic acetylcholine receptor alpha-7 [K04809]
CACNA1C (308501977): voltage-dependent calcium channel L type alpha-1C [K04850]
CACNA1D (308507715): voltage-dependent calcium channel L type alpha-1D [K04851]
CACNA1S (308493141): voltage-dependent calcium channel L type alpha-1S [K04857]
ITPR1 (308507051): inositol 1,4,5-triphosphate receptor type 1 [K04958]
ITPR2 (308502751): inositol 1,4,5-triphosphate receptor type 2 [K04959]
GRIN2A (308493760): glutamate receptor ionotropic, NMDA 2A [K05209]
GRIN2C (308488796): glutamate receptor ionotropic, NMDA 2C [K05211]
GRIN2D (308490482): glutamate receptor ionotropic, NMDA 2D [K05212]
IL6 (308510498): interleukin 6 [K05405]
CSF1 (308487613): macrophage colony-stimulating factor 1 [K05453]
ATP2A3 (308488544): P-type Ca2+ transporter type 2A [K05853; EC 7.2.2.10]
ATP2A2 (308492155): P-type Ca2+ transporter type 2A [K05853; EC 7.2.2.10]
ATP2A1 (308493774): P-type Ca2+ transporter type 2A [K05853; EC 7.2.2.10]
PLCB4 (308490811): phosphatidylinositol phospholipase C, beta [K05858; EC 3.1.4.11]
PLCB1 (308491341): phosphatidylinositol phospholipase C, beta [K05858; EC 3.1.4.11]
PLCB2 (308497538): phosphatidylinositol phospholipase C, beta [K05858; EC 3.1.4.11]
PLCB3 (308504243): phosphatidylinositol phospholipase C, beta [K05858; EC 3.1.4.11]
LOC308503484 (308503484): voltage-dependent anion channel protein 1 [K05862]
LOC308494791 (308494791): solute carrier family 25 (mitochondrial adenine nucleotide translocator), member 4/5/6/31 [K05863]
SLC25A6 (308495378): solute carrier family 25 (mitochondrial adenine nucleotide translocator), member 4/5/6/31 [K05863]
SLC25A5 (308495574): solute carrier family 25 (mitochondrial adenine nucleotide translocator), member 4/5/6/31 [K05863]
SLC25A4 (308497002): solute carrier family 25 (mitochondrial adenine nucleotide translocator), member 4/5/6/31 [K05863]
LOC308498553 (308498553): solute carrier family 25 (mitochondrial adenine nucleotide translocator), member 4/5/6/31 [K05863]
SLC25A31 (308508740): solute carrier family 25 (mitochondrial adenine nucleotide translocator), member 4/5/6/31 [K05863]
LOC308508060 (308508060): peptidyl-prolyl isomerase D [K05864; EC 5.2.1.8]
PPID (308508634): peptidyl-prolyl isomerase D [K05864; EC 5.2.1.8]
PSENEN (308490464): presenilin enhancer 2 [K06170]
NCSTN (308487033): nicastrin [K06171]
APH1A (308487098): gamma-secretase subunit APH-1 [K06172]
APH1B (308498127): gamma-secretase subunit APH-1 [K06172]
PPP3R2 (308504998): serine/threonine-protein phosphatase 2B regulatory subunit [K06268]
PPP3R1 (308506317): serine/threonine-protein phosphatase 2B regulatory subunit [K06268]
ADAM10 (308498227): disintegrin and metalloproteinase domain-containing protein 10 [K06704; EC 3.4.24.81]
MTOR (308501156): serine/threonine-protein kinase mTOR [K07203; EC 2.7.11.1]
IKBKB (308497013): inhibitor of nuclear factor kappa-B kinase subunit beta [K07209; EC 2.7.11.10]
IKBKG (308495469): inhibitor of nuclear factor kappa-B kinase subunit gamma [K07210]
TUBB3 (308490525): tubulin beta [K07375]
TUBB1 (308491255): tubulin beta [K07375]
TUBB (308495763): tubulin beta [K07375]
LOC308500507 (308500507): tubulin beta [K07375]
LOC308500823 (308500823): tubulin beta [K07375]
TUBB4B (308505246): tubulin beta [K07375]
TUBB4A (308508800): tubulin beta [K07375]
TUBB6 (308509760): tubulin beta [K07375]
BACE2 (308508167): beta-site APP-cleaving enzyme 2 (memapsin 1) [K07747; EC 3.4.23.45]
NRAS (308487838): GTPase NRas [K07828]
ULK2 (308489162): serine/threonine-protein kinase ULK2 [K08269; EC 2.7.11.1]
ATG13 (308503081): autophagy-related protein 13 [K08331]
PIK3R4 (308507113): phosphoinositide-3-kinase, regulatory subunit 4 [K08333; EC 2.7.11.1]
BECN2 (308493320): beclin [K08334]
LOC308491700 (308491700): cytochrome c [K08738]
LOC308507958 (308507958): cytochrome c [K08738]
CYCS (308510607): cytochrome c [K08738]
ARAF (308494660): A-Raf proto-oncogene serine/threonine-protein kinase [K08845; EC 2.7.11.1]
ERN1 (308488567): serine/threonine-protein kinase/endoribonuclease IRE1 [K08852; EC 2.7.11.1, 3.1.26.-]
EIF2AK3 (308506334): eukaryotic translation initiation factor 2-alpha kinase 3 [K08860; EC 2.7.11.1]
XBP1 (308492122): X box-binding protein 1 [K09027]
ATF6 (308487529): cyclic AMP-dependent transcription factor ATF-6 alpha [K09054]
KIF5C (308499250): kinesin family member 5 (plus-end-directed kinesin ATPase) [K10396; EC 5.6.1.3]
KIF5B (308501335): kinesin family member 5 (plus-end-directed kinesin ATPase) [K10396; EC 5.6.1.3]
KIF5A (308502440): kinesin family member 5 (plus-end-directed kinesin ATPase) [K10396; EC 5.6.1.3]
KLC3 (308489395): kinesin light chain [K10407]
KLC4 (308492384): kinesin light chain [K10407]
KLC1 (308498418): kinesin light chain [K10407]
KLC2 (308503299): kinesin light chain [K10407]
SEM1 (308510639): 26 proteasome complex subunit DSS1 [K10881]
NDUFB11 (308494244): NADH dehydrogenase (ubiquinone) 1 beta subcomplex subunit 11 [K11351]
NDUFA12 (308502868): NADH dehydrogenase (ubiquinone) 1 alpha subcomplex subunit 12 [K11352]
LOC308492003 (308492003): NADH dehydrogenase (ubiquinone) 1 alpha subcomplex subunit 13 [K11353]
NDUFA13 (308508736): NADH dehydrogenase (ubiquinone) 1 alpha subcomplex subunit 13 [K11353]
PTGS2 (308487573): prostaglandin-endoperoxide synthase 2 [K11987; EC 1.14.99.1]
NOS1 (308492266): nitric-oxide synthase, brain [K13240; EC 1.14.13.39]
NOS2 (308488308): nitric-oxide synthase, inducible [K13241; EC 1.14.13.39]
SLC39A1 (308487920): solute carrier family 39 (zinc transporter), member 1/2/3 [K14709]
SLC39A3 (308509653): solute carrier family 39 (zinc transporter), member 1/2/3 [K14709]
LOC308493078 (308493078): solute carrier family 39 (zinc transporter), member 7 [K14713]
LOC308495962 (308495962): solute carrier family 39 (zinc transporter), member 7 [K14713]
SLC39A8 (308503206): solute carrier family 39 (zinc transporter), member 8 [K14714]
SLC39A10 (308498499): solute carrier family 39 (zinc transporter), member 10 [K14716]
LOC308494782 (308494782): voltage-dependent anion channel protein 2 [K15040]
VDAC2 (308508437): voltage-dependent anion channel protein 2 [K15040]
VDAC3 (308497015): voltage-dependent anion channel protein 3 [K15041]
LOC308509224 (308509224): voltage-dependent anion channel protein 3 [K15041]
IRS1 (308499154): insulin receptor substrate 1 [K16172]
LOC308499730 (308499730): insulin receptor substrate 3 [K17445]
IRS4 (308495455): insulin receptor substrate 4 [K17446]
RB1CC1 (308506937): RB1-inducible coiled-coil protein 1 [K17589]
ATG14 (308498355): beclin 1-associated autophagy-related key regulator [K17889]
ATG2B (308497667): autophagy-related protein 2 [K17906]
ATG2A (308503049): autophagy-related protein 2 [K17906]
WIPI1 (308488152): autophagy-related protein 18 [K17908]
WIPI2 (308491349): autophagy-related protein 18 [K17908]
RTN4 (308506201): reticulon-4 [K20720]
RTN3 (308504244): reticulon-3 [K20723]
MCU (308508118): calcium uniporter protein, mitochondrial [K20858]
NRBF2 (308508251): nuclear receptor-binding factor 2 [K21246]
ULK1 (308492296): serine/threonine-protein kinase ULK1 [K21357; EC 2.7.11.1]
CYBB (308494742): NADPH oxidase 2 [K21421; EC 1.-.-.-]
NOX4 (308504364): NADPH oxidase 4 [K21423; EC 1.6.3.-]
